(R)-pantothenate biosynthesis in Enemella dayhoffiae

Class: Cofactor biosynthesis. Proteins placed by automatic annotation (unreviewed entries).

Sub-pathway: (R)-pantoate from 3-methyl-2-oxobutanoate
Step 2 of 2: 2-dehydropantoate 2-reductase (EC 1.1.1.169). Genes: CGZ93_02300 (A0A255HCD3)
  (R)-pantoate + NADP(+) = 2-dehydropantoate + NADPH + H(+) [RHEA:16233]
